# External stimuli response > toxic compounds > arsenic > glutathione-mediated detoxification

Organism: Anthoceros agrestis
Source: MapMan bin assignment (PLAZA 5.0)

External stimuli response > toxic compounds > arsenic > glutathione-mediated detoxification > phytochelatin synthase (PCS) (1):
- AagrBONN_evm.TU.Sc2ySwM_228.4251

Identifier: 26.7.2.3
Parent bin: External stimuli response > toxic compounds > arsenic
Child terms with annotated genes: External stimuli response > toxic compounds > arsenic > glutathione-mediated detoxification > phytochelatin synthase (PCS) (1)
